Polyketide sugar unit biosynthesis - Maribacter hydrothermalis
KEGG pathway mart00523
Organism: Maribacter hydrothermalis (Prokaryotes > Bacteria > Bacteroidota > Maribacter)
Derived from the reference map by orthology, which does not show that the pathway is active here.
Class: Metabolism > Metabolism of terpenoids and polyketides

## dTDP-L-Rha biosynthesis, Glc-1P => dTDP-L-Rha (module M00793, complete in this genome)
Step 1: D-Glucose 1-phosphate => dTDP-glucose. dTTP + D-Glucose 1-phosphate <=> Diphosphate + dTDP-glucose (R02328, EC 2.7.7.24). Catalysed by glucose-1-phosphate thymidylyltransferase: BTR34_08440.
Step 2: dTDP-glucose => dTDP-4-oxo-6-deoxy-D-glucose. dTDP-glucose <=> dTDP-4-oxo-6-deoxy-D-glucose + H2O (R06513, EC 4.2.1.46). Catalysed by dTDP-glucose 4,6-dehydratase: BTR34_08435, BTR34_08545.
Step 3: dTDP-4-oxo-6-deoxy-D-glucose <=> dTDP-4-dehydro-beta-L-rhamnose (R06514, EC 5.1.3.13). Catalysed by dTDP-4-dehydrorhamnose 3,5-epimerase: BTR34_08445.
Step 4: dTDP-4-dehydro-beta-L-rhamnose => dTDP-L-rhamnose. dTDP-L-rhamnose + NADP+ <=> dTDP-4-dehydro-beta-L-rhamnose + NADPH + H+ (R02777, EC 1.1.1.133). Catalysed by dTDP-4-dehydrorhamnose reductase: BTR34_08450.

## Modules complete in this genome
* dTDP-L-Rha biosynthesis, Glc-1P => dTDP-L-Rha (M00793)
